MapMan bin: Secondary metabolism > terpenoids > methylerythritol phosphate (MEP) pathway > 1-deoxy-d-xylulose 5-phosphate import
Species: Spirodela polyrhiza
Database: MapMan bin assignment (MapMan store resource 545)
Identifier: 9.1.2.1
Parent bin: Secondary metabolism > terpenoids > methylerythritol phosphate (MEP) pathway
Child terms with annotated genes: Secondary metabolism > terpenoids > methylerythritol phosphate (MEP) pathway > 1-deoxy-d-xylulose 5-phosphate import > D-xylulose kinase (1)

Secondary metabolism > terpenoids > methylerythritol phosphate (MEP) pathway > 1-deoxy-d-xylulose 5-phosphate import > D-xylulose kinase (1):
spipo3g0108700
